# Gordonia phage Paries

Carbohydrate-active enzymes of this genome, by CAZy family (locus or protein name [GenBank protein]).
Taxonomy ID: 2762413
Lineage: Viruses; Duplodnaviria; Heunggongvirae; Uroviricota; Caudoviricetes; Caudoviricetes incertae sedis; Stackebrandtviridae; Schenleyvirinae; Vividuovirus; Vividuovirus paries
Glycoside Hydrolases (GH) in 1 proteins

GHnc
  SEA_PARIES_44 (fragment) [QNJ55447.1]